ROS detoxification in Bradyrhizobium elkanii USDA 76
Subsystem of AGORA2 Bradyrhizobium elkanii USDA 76, a genome-scale metabolic model of Bradyrhizobium elkanii USDA 76, version 2.01. It holds 3 reactions and 5 genes.

reaction | equation | compartment | EC | gene rule | PMID
Superoxide Dismutase | 2 H+ + 2 superoxide => Hydrogen peroxide + O2 | cytosol | 1.15.1.1 | g.32186.CDS.1352 or g.32186.CDS.513 | -
hydrogen peroxide reductase (thioredoxin) | Hydrogen peroxide + Reduced thioredoxin => 2 H2O + Oxidized thioredoxin | cytosol | 1.11.1.7 | g.32186.CDS.2755 | -
Hydrogen-Peroxide:Hydrogen-Peroxide Oxidoreductase Ec:1.11.1.6 | 2 Hydrogen peroxide => 2 H2O + O2 | cytosol | 1.11.1.6 | (g.32186.CDS.2481 or g.32186.CDS.8051) or (g.32186.CDS.2481 or g.32186.CDS.8051) | -

Genes: g.32186.CDS.1352, g.32186.CDS.513, g.32186.CDS.2755, g.32186.CDS.2481, g.32186.CDS.8051